Protein lipoylation via endogenous pathway in Acinetobacter bouvetii DSM 14964 = CIP 107468

Class: Protein modification. Proteins placed by automatic annotation (unreviewed entries).

Sub-pathway: protein N(6)-(lipoyl)lysine from octanoyl-[acyl-carrier-protein]
Step 1 of 2: lipoyl(octanoyl) transferase (EC 2.3.1.181). Genes: lipB (F941_02341, N9C8I6)
  octanoyl-[ACP] + L-lysyl-[protein] = N(6)-octanoyl-L-lysyl-[protein] + holo-[ACP] + H(+) [RHEA:17665]
Step 2 of 2: lipoyl synthase (EC 2.8.1.8). Genes: lipA (F941_01135, N9DKW6)
  [[Fe-S] cluster scaffold protein carrying a second [4Fe-4S](2+) cluster] + N(6)-octanoyl-L-lysyl-[protein] + 2 oxidized [2Fe-2S]-[ferredoxin] + 2 S-adenosyl-L-methionine + 4 H(+) = [[Fe-S] cluster scaffold protein] + N(6)-[(R)-dihydrolipoyl]-L-lysyl-[protein] + 4 Fe(3+) + 2 hydrogen sulfide + 2 5'-deoxyadenosine + 2 L-methionine + 2 reduced [2Fe-2S]-[ferredoxin] [RHEA:16585]
